# Carotenoid biosynthesis - Flavobacterium fluviale
KEGG pathway ffl00906
Organism: Flavobacterium fluviale (Prokaryotes > Bacteria > Bacteroidota > Flavobacterium)
Derived from the reference map by orthology, which does not show that the pathway is active here.
Class: Metabolism > Metabolism of terpenoids and polyketides

## Lycopene biosynthesis, geranylgeranyl-PP => lycopene (module M00097, complete in this genome)
1) Geranylgeranyl diphosphate => Prephytoene diphosphate. 2 Geranylgeranyl diphosphate <=> Diphosphate + Prephytoene diphosphate (R02065, EC 2.5.1.32). Catalysed by 15-cis-phytoene synthase: HYN86_00300.
2) Prephytoene diphosphate => 15-cis-Phytoene. Prephytoene diphosphate <=> Diphosphate + 15-cis-Phytoene (R04218, EC 2.5.1.32). Catalysed by 15-cis-phytoene synthase: HYN86_00300.
3) 15-cis-Phytoene => 15,9'-dicis-Phytofluene. Reaction R09653. No gene is listed for this step.
4) 15,9'-dicis-Phytofluene => 9,15,9'-tricis-zeta-Carotene. Reaction R09654. No gene is listed for this step.
5) 9,15,9'-tricis-zeta-Carotene => 9,9'-dicis-zeta-Carotene. Reaction R09655. No gene is listed for this step.
6) 9,9'-dicis-zeta-Carotene => 7,9,9'-tricis-Neurosporene. Reaction R09656. No gene is listed for this step.
7) 7,9,9'-tricis-Neurosporene => 7,9,7',9'-tetracis-Lycopene. Reaction R09658. No gene is listed for this step.
8) 7,9,7',9'-tetracis-Lycopene => Lycopene. Reaction R07512. No gene is listed for this step.
9) From the product of step 2: 15-cis-Phytoene => all-trans-Phytofluene. 15-cis-Phytoene + Acceptor <=> all-trans-Phytofluene + Reduced acceptor (R09692, EC 1.3.99.28, 1.3.99.29, 1.3.99.31). Catalysed by phytoene desaturase: HYN86_00295.
10) all-trans-Phytofluene => all-trans-zeta-Carotene. all-trans-Phytofluene + Acceptor <=> all-trans-zeta-Carotene + Reduced acceptor (R04787, EC 1.3.99.28, 1.3.99.29, 1.3.99.31). Catalysed by phytoene desaturase: HYN86_00295.
11) all-trans-zeta-Carotene => all-trans-Neurosporene. all-trans-zeta-Carotene + Reduced acceptor + Oxygen <=> all-trans-Neurosporene + 2 H2O + Acceptor (R04798, EC 1.3.99.26, 1.3.99.28, 1.3.99.31). Catalysed by phytoene desaturase: HYN86_00295.
12) all-trans-Neurosporene => Lycopene. all-trans-Neurosporene + Reduced acceptor + Oxygen <=> Lycopene + Acceptor + 2 H2O (R04800, EC 1.3.99.26, 1.3.99.31). Catalysed by phytoene desaturase: HYN86_00295.

## Zeaxanthin biosynthesis, lycopene => beta-carotene => zeaxanthin (module M01045, complete in this genome)
1) Lycopene <=> gamma-Carotene (R05341, EC 5.5.1.19). Catalysed by lycopene beta-cyclase: HYN86_04120.
2) gamma-Carotene <=> beta-Carotene (R03824, EC 5.5.1.19). Catalysed by lycopene beta-cyclase: HYN86_04120.
3) beta-Carotene => beta-Cryptoxanthin. beta-Carotene + 2 Reduced ferredoxin + H+ + Oxygen <=> beta-Cryptoxanthin + 2 Oxidized ferredoxin + H2O (R07558, EC 1.14.15.24). Catalysed by beta-carotene 3-hydroxylase: HYN86_00305.
4) beta-Cryptoxanthin => Zeaxanthin. beta-Cryptoxanthin + 2 Reduced ferredoxin + H+ + Oxygen <=> Zeaxanthin + 2 Oxidized ferredoxin + H2O (R07559, EC 1.14.15.24). Catalysed by beta-carotene 3-hydroxylase: HYN86_00305.

## Lutein biosynthesis, plants, lycopene => lutein (module M01040, partly present)
1) Lycopene => delta-Carotene. Reaction R06963. No gene is listed for this step.
2) delta-Carotene <=> alpha-Carotene (R06962, EC 5.5.1.19). Catalysed by lycopene beta-cyclase: HYN86_04120.
3) alpha-Carotene => Zeinoxanthin. alpha-Carotene + 2 Reduced ferredoxin + H+ + Oxygen <=> Zeinoxanthin + 2 Oxidized ferredoxin + H2O (R07530, EC 1.14.15.24). Catalysed by beta-carotene 3-hydroxylase: HYN86_00305.
4) Zeinoxanthin => Lutein. Reaction R07531. No gene is listed for this step.

## Further reactions
* Canthaxanthin => Phoenicoxanthin. Canthaxanthin + 2 Reduced ferredoxin + H+ + Oxygen <=> Phoenicoxanthin + 2 Oxidized ferredoxin + H2O (R07568, EC 1.14.15.24). Catalysed by beta-carotene 3-hydroxylase: HYN86_00305.
* Phoenicoxanthin => Astaxanthin. Phoenicoxanthin + 2 Reduced ferredoxin + H+ + Oxygen <=> Astaxanthin + 2 Oxidized ferredoxin + H2O (R07572, EC 1.14.15.24). Catalysed by beta-carotene 3-hydroxylase: HYN86_00305.
* Prephytoene diphosphate => 15-cis-Phytoene. Prephytoene diphosphate <=> all-trans-Phytoene + Diphosphate (R07270, EC 2.5.1.32). Catalysed by 15-cis-phytoene synthase: HYN86_00300.
* all-trans-Neurosporene <=> beta-Zeacarotene (R04801, EC 5.5.1.19). Catalysed by lycopene beta-cyclase: HYN86_04120.
* beta-Zeacarotene <=> 7,8-Dihydro-beta-carotene (R07856, EC 5.5.1.19). Catalysed by lycopene beta-cyclase: HYN86_04120.
* alpha-Cryptoxanthin => Lutein. alpha-Cryptoxanthin + 2 Reduced ferredoxin + H+ + Oxygen <=> Lutein + 2 Oxidized ferredoxin + H2O (R07851, EC 1.14.15.24). Catalysed by beta-carotene 3-hydroxylase: HYN86_00305.
* Echinenone => 3'-Hydroxyechinenone. Echinenone + 2 Reduced ferredoxin + H+ + Oxygen <=> 3'-Hydroxyechinenone + 2 Oxidized ferredoxin + H2O (R07561, EC 1.14.15.24). Catalysed by beta-carotene 3-hydroxylase: HYN86_00305.
* 3'-Hydroxyechinenone => Adonixanthin. 3'-Hydroxyechinenone + 2 Reduced ferredoxin + H+ + Oxygen <=> Adonixanthin + 2 Oxidized ferredoxin + H2O (R07569, EC 1.14.15.24). Catalysed by beta-carotene 3-hydroxylase: HYN86_00305.
* Echinenone => 3-Hydroxyechinenone. Echinenone + 2 Reduced ferredoxin + H+ + Oxygen <=> 3-Hydroxyechinenone + 2 Oxidized ferredoxin + H2O (R07562, EC 1.14.15.24). Catalysed by beta-carotene 3-hydroxylase: HYN86_00305.
* 3-Hydroxyechinenone => Adonixanthin. 3-Hydroxyechinenone + 2 Reduced ferredoxin + H+ + Oxygen <=> Adonixanthin + 2 Oxidized ferredoxin + H2O (R07570, EC 1.14.15.24). Catalysed by beta-carotene 3-hydroxylase: HYN86_00305.

## Modules complete in this genome
* Lycopene biosynthesis, geranylgeranyl-PP => lycopene (M00097)
* Zeaxanthin biosynthesis, lycopene => beta-carotene => zeaxanthin (M01045)
